# POTED
Organism: Homo sapiens
Evidence: text mining, prediction, high-throughput screens or automatic expansion of pathway diagrams; not curated as such by hand
Identifier: Q86YR6
Protein name: POTE ankyrin domain family member D

Text-mined or predicted regulation:
- Transcription factors without a cited paper, each regulates transcription of POTED: FOXA1, TFAP2C [PAZAR, DoRothEA confidence D]

Intercellular roles and location: intracellular, plasma membrane, transmembrane